DTTP biosynthesis in Anaerosporobacter mobilis DSM 15930

Class: Pyrimidine metabolism. Proteins placed by automatic annotation (unreviewed entries).

Member: thymidylate synthase (EC 2.1.1.45). Genes: thyA (SAMN02746066_00418, A0A1M7F6D9)
  dUMP + (6R)-5,10-methylene-5,6,7,8-tetrahydrofolate = 7,8-dihydrofolate + dTMP [RHEA:12104]
